A KEGG organism pathway
Organism: Corynebacterium matruchotii (Prokaryotes > Bacteria > Actinomycetota > Corynebacterium)
Genes are placed on KEGG's reference pathway by orthology. The organism may not use every step.
Only part of this genome's gene assignments is listed here.

Reaction sequence 1:
1) Cob(II)yrinate a,c diamide => Adenosyl cobyrinate a,c diamide. 2 ATP + 2 Cob(II)yrinate a,c diamide + [Reduced NADPH---hemoprotein reductase] <=> 2 Triphosphate + 2 Adenosyl cobyrinate a,c diamide + [Oxidized NADPH---hemoprotein reductase] (R12184, EC 2.5.1.17). Catalysed by cob(I)alamin adenosyltransferase: HBA49_04255; cob(I)alamin adenosyltransferase: cobO (HBA49_01635).
2) Adenosyl cobyrinate a,c diamide => Adenosyl cobyrinate hexaamide. Adenosyl cobyrinate a,c diamide + 4 L-Glutamine + 4 ATP + 4 H2O <=> Adenosyl cobyrinate hexaamide + 4 L-Glutamate + 4 Orthophosphate + 4 ADP (R05225, EC 6.3.5.10). Catalysed by adenosylcobyric acid synthase: HBA49_01670.
3) Adenosyl cobyrinate hexaamide => Adenosyl cobinamide. ATP + Adenosyl cobyrinate hexaamide + (R)-1-Aminopropan-2-ol <=> ADP + Orthophosphate + Adenosyl cobinamide (R07302, EC 6.3.1.10). Catalysed by adenosylcobinamide-phosphate synthase: cobD (HBA49_02780).
4) Adenosyl cobinamide => Adenosyl cobinamide phosphate. Adenosyl cobinamide + ATP <=> Adenosyl cobinamide phosphate + ADP (R05221, EC 2.7.1.156). Catalysed by adenosylcobinamide kinase / adenosylcobinamide-phosphate guanylyltransferase: cobU (HBA49_02540). Alternatively: Adenosyl cobinamide + GTP <=> Adenosyl cobinamide phosphate + GDP (R06558, EC 2.7.1.156). Catalysed by adenosylcobinamide kinase / adenosylcobinamide-phosphate guanylyltransferase: cobU.
Alternative to steps 3-4: Adenosyl cobyrinate hexaamide => Adenosyl cobinamide phosphate. Adenosyl cobyrinate hexaamide + D-1-Aminopropan-2-ol O-phosphate + ATP <=> Adenosyl cobinamide phosphate + ADP + Orthophosphate (R06529, EC 6.3.1.10). Catalysed by adenosylcobinamide-phosphate synthase: cobD.
5) Adenosyl cobinamide phosphate => Adenosine-GDP-cobinamide. Adenosyl cobinamide phosphate + GTP <=> Adenosine-GDP-cobinamide + Diphosphate (R05222, EC 2.7.7.62). Catalysed by adenosylcobinamide kinase / adenosylcobinamide-phosphate guanylyltransferase: cobU.
6) New starting compound: Dimethylbenzimidazole => N1-(5-Phospho-alpha-D-ribosyl)-5,6-dimethylbenzimidazole. Nicotinate D-ribonucleotide + Dimethylbenzimidazole <=> Nicotinate + N1-(5-Phospho-alpha-D-ribosyl)-5,6-dimethylbenzimidazole + H+ (R04148, EC 2.4.2.21). Catalysed by nicotinate-nucleotide--dimethylbenzimidazole phosphoribosyltransferase: cobT (HBA49_02545).
7) N1-(5-Phospho-alpha-D-ribosyl)-5,6-dimethylbenzimidazole => alpha-Ribazole. N1-(5-Phospho-alpha-D-ribosyl)-5,6-dimethylbenzimidazole + H2O <=> alpha-Ribazole + Orthophosphate (R04594, EC 3.1.3.73). Catalysed by ribonuclease H / adenosylcobalamin/alpha-ribazole phosphatase: HBA49_02735.
8) Adenosine-GDP-cobinamide + alpha-Ribazole => Cobamide coenzyme. Cobamide coenzyme + GMP <=> Adenosine-GDP-cobinamide + alpha-Ribazole (R05223, EC 2.7.8.26). Catalysed by adenosylcobinamide-GDP ribazoletransferase: HBA49_02550.

Reaction sequence 2:
1) L-Glutamyl-tRNA(Glu) => (S)-4-Amino-5-oxopentanoate. L-Glutamyl-tRNA(Glu) + NADPH + H+ <=> (S)-4-Amino-5-oxopentanoate + tRNA(Glu) + NADP+ (R04109, EC 1.2.1.70). Catalysed by glutamyl-tRNA reductase: HBA49_08365.
2) (S)-4-Amino-5-oxopentanoate => 5-Aminolevulinate. 5-Aminolevulinate <=> (S)-4-Amino-5-oxopentanoate (R02272, EC 5.4.3.8). Catalysed by glutamate-1-semialdehyde 2,1-aminomutase: hemL (HBA49_08425).
3) 5-Aminolevulinate => Porphobilinogen. 2 5-Aminolevulinate <=> Porphobilinogen + 2 H2O (R00036, EC 4.2.1.24). Catalysed by porphobilinogen synthase: hemB (HBA49_08380).
4) Porphobilinogen => Hydroxymethylbilane. 4 Porphobilinogen + H2O <=> Hydroxymethylbilane + 4 Ammonia (R00084, EC 2.5.1.61). Catalysed by hydroxymethylbilane synthase: hemC (HBA49_08370).
5) Hydroxymethylbilane => Uroporphyrinogen III. Hydroxymethylbilane <=> Uroporphyrinogen III + H2O (R03165, EC 4.2.1.75). Catalysed by uroporphyrinogen-III synthase: HBA49_08375.
6) Uroporphyrinogen III => Coproporphyrinogen III. Uroporphyrinogen III <=> Coproporphyrinogen III + 4 CO2 (R03197, EC 4.1.1.37). Catalysed by uroporphyrinogen decarboxylase: hemE (HBA49_08405).
7) Coproporphyrinogen III => Coproporphyrin III. Coproporphyrinogen III + 3 Oxygen <=> Coproporphyrin III + 3 Hydrogen peroxide (R04178, EC 1.3.3.15). Catalysed by protoporphyrinogen/coproporphyrinogen III oxidase: HBA49_08410.
8) Coproporphyrin III => Fe-coproporphyrin III. Fe-coproporphyrin III + 2 H+ <=> Coproporphyrin III + Fe2+ (R11329, EC 4.99.1.9). Catalysed by protoporphyrin/coproporphyrin ferrochelatase: HBA49_00485.
9) Fe-coproporphyrin III => Heme. Fe-coproporphyrin III + 2 Hydrogen peroxide <=> Heme + 2 CO2 + 4 H2O (R11522, EC 1.3.98.5). Catalysed by hydrogen peroxide-dependent heme synthase: HBA49_01090.

Reaction sequence 3 (genes listed for only part of it):
1) Uroporphyrinogen III => Precorrin 2. 2 S-Adenosyl-L-methionine + Uroporphyrinogen III <=> 2 S-Adenosyl-L-homocysteine + Precorrin 2 (R03194, EC 2.1.1.107). Catalysed by uroporphyrin-III C-methyltransferase: cobA (HBA49_01615).
2) Precorrin 2 => Precorrin 3A. S-Adenosyl-L-methionine + Precorrin 2 <=> S-Adenosyl-L-homocysteine + Precorrin 3A + H+ (R03948, EC 2.1.1.130). Catalysed by precorrin-2 C20-methyltransferase / precorrin-3B C17-methyltransferase: cobJ (HBA49_00220).
3) Precorrin 3A => Precorrin 3B. Precorrin 3A + Oxygen + NADH + H+ <=> Precorrin 3B + NAD+ + H2O (R05217, EC 1.14.13.83). Catalysed by precorrin-3B synthase: HBA49_00210.
4) Precorrin 3B => Precorrin 4. S-Adenosyl-L-methionine + Precorrin 3B <=> S-Adenosyl-L-homocysteine + Precorrin 4 (R05180, EC 2.1.1.131). Catalysed by precorrin-2 C20-methyltransferase / precorrin-3B C17-methyltransferase: cobJ.
5) Precorrin 4 => Precorrin 5. S-Adenosyl-L-methionine + Precorrin 4 <=> S-Adenosyl-L-homocysteine + Precorrin 5 (R05181, EC 2.1.1.133). Catalysed by precorrin-4/cobalt-precorrin-4 C11-methyltransferase: cobM (HBA49_00235).
6) Precorrin 5 => Precorrin 6X. Precorrin 6X + Acetate + S-Adenosyl-L-homocysteine <=> Precorrin 5 + S-Adenosyl-L-methionine + H2O (R05219, EC 2.1.1.152). Catalysed by precorrin-6A synthase: HBA49_10600.
7) Precorrin 6X => Precorrin 6Y. Precorrin 6Y + NADP+ <=> Precorrin 6X + NADPH + H+ (R05150, EC 1.3.1.54). Catalysed by precorrin-6A/cobalt-precorrin-6A reductase: HBA49_00230.
8) Precorrin 6Y => Precorrin 8X. 2 S-Adenosyl-L-methionine + Precorrin 6Y <=> 2 S-Adenosyl-L-homocysteine + Precorrin 8X + CO2 (R05149, EC 2.1.1.132). Catalysed by precorrin-6B C5,15-methyltransferase / cobalt-precorrin-6B C5,C15-methyltransferase: HBA49_00240.
9) Precorrin 8X <=> Hydrogenobyrinate (R05177, EC 5.4.99.61). Catalysed by precorrin-8X/cobalt-precorrin-8 methylmutase: HBA49_00215.
10) Hydrogenobyrinate => Hydrogenobyrinate a,c diamide. Hydrogenobyrinate + 2 L-Glutamine + 2 ATP + 2 H2O <=> Hydrogenobyrinate a,c diamide + 2 Orthophosphate + 2 L-Glutamate + 2 ADP (R05224, EC 6.3.5.9). Catalysed by cobyrinic acid a,c-diamide synthase: HBA49_01625.
11) Hydrogenobyrinate a,c diamide => Cob(II)yrinate a,c diamide. Reaction R05227.

Reaction sequence 4 (genes listed for only part of it):
1) L-Glutamate => L-Glutamyl-tRNA(Glu). tRNA(Glu) + L-Glutamate + ATP <=> L-Glutamyl-tRNA(Glu) + Diphosphate + AMP (R05578, EC 6.1.1.17). Catalysed by glutamyl-tRNA synthetase: gluQRS (HBA49_07975), HBA49_12485.
2) L-Glutamyl-tRNA(Glu) => (S)-4-Amino-5-oxopentanoate. Reaction R04109 (HBA49_08365), as in step 1 of reaction sequence 2.
3) (S)-4-Amino-5-oxopentanoate => 5-Aminolevulinate. Reaction R02272 (hemL), as in step 2 of reaction sequence 2.
4) 5-Aminolevulinate => Porphobilinogen. Reaction R00036 (hemB), as in step 3 of reaction sequence 2.
5) Porphobilinogen => Hydroxymethylbilane. Reaction R00084 (hemC), as in step 4 of reaction sequence 2.
6) Hydroxymethylbilane => Uroporphyrinogen III. Reaction R03165 (HBA49_08375), as in step 5 of reaction sequence 2.
7) Uroporphyrinogen III => Coproporphyrinogen III. Reaction R03197 (hemE), as in step 6 of reaction sequence 2.
8) Coproporphyrinogen III => Protoporphyrinogen IX. Reaction R03220 or R06895.
9) Protoporphyrinogen IX => Protoporphyrin. Protoporphyrinogen IX + 3 Oxygen <=> Protoporphyrin + 3 Hydrogen peroxide (R03222, EC 1.3.3.4). Catalysed by protoporphyrinogen/coproporphyrinogen III oxidase: HBA49_08410.
10) Protoporphyrin => Heme. Protoporphyrin + Fe2+ <=> Heme + 2 H+ (R00310, EC 4.98.1.1). Catalysed by protoporphyrin/coproporphyrin ferrochelatase: HBA49_00485.

Further reactions:
Cobalt-sirohydrochlorin => Cobalt-factor III. Cobalt-sirohydrochlorin + S-Adenosyl-L-methionine <=> Cobalt-factor III + S-Adenosyl-L-homocysteine (R05808, EC 2.1.1.151). Catalysed by precorrin-2 C20-methyltransferase / precorrin-3B C17-methyltransferase: cobJ.
Cobalt-precorrin 4 => Cobalt-precorrin 5A. Cobalt-precorrin 4 + S-Adenosyl-L-methionine <=> Cobalt-precorrin 5A + S-Adenosyl-L-homocysteine (R05810, EC 2.1.1.271). Catalysed by precorrin-4/cobalt-precorrin-4 C11-methyltransferase: cobM.
Cobalt-precorrin 6 => Cobalt-dihydro-precorrin 6. Cobalt-precorrin 6 + NADH + H+ <=> Cobalt-dihydro-precorrin 6 + NAD+ (R05812, EC 1.3.1.106). Catalysed by precorrin-6A/cobalt-precorrin-6A reductase: HBA49_00230.
Cobalt-dihydro-precorrin 6 => Cobalt-precorrin 7. Cobalt-dihydro-precorrin 6 + S-Adenosyl-L-methionine <=> Cobalt-precorrin 7 + S-Adenosyl-L-homocysteine + CO2 (R07774, EC 2.1.1.196). Catalysed by precorrin-6B C5,15-methyltransferase / cobalt-precorrin-6B C5,C15-methyltransferase: HBA49_00240.
Cobalt-precorrin 7 => Cobalt-precorrin 8. Cobalt-precorrin 7 + S-Adenosyl-L-methionine <=> Cobalt-precorrin 8 + S-Adenosyl-L-homocysteine (R07775, EC 2.1.1.289). Catalysed by precorrin-6B C5,15-methyltransferase / cobalt-precorrin-6B C5,C15-methyltransferase: HBA49_00240.
Cobalt-precorrin 8 <=> Cobyrinate (R05814, EC 5.4.99.60). Catalysed by precorrin-8X/cobalt-precorrin-8 methylmutase: HBA49_00215.
Cobyrinate => Cob(II)yrinate a,c diamide. Cobyrinate + 2 L-Glutamine + 2 ATP + 2 H2O <=> Cob(II)yrinate a,c diamide + 2 L-Glutamate + 2 ADP + 2 Orthophosphate (R05815, EC 6.3.5.11). Catalysed by cobyrinic acid a,c-diamide synthase: HBA49_01625.
Cob(I)yrinate a,c diamide => Adenosyl cobyrinate a,c diamide. Cob(I)yrinate a,c diamide + ATP <=> Adenosyl cobyrinate a,c diamide + Triphosphate (R05220, EC 2.5.1.17). Catalysed by cob(I)alamin adenosyltransferase: HBA49_04255; cob(I)alamin adenosyltransferase: cobO.
Uroporphyrinogen I => Coproporphyrinogen I. Uroporphyrinogen I <=> Coproporphyrinogen I + 4 CO2 (R04972, EC 4.1.1.37). Catalysed by uroporphyrinogen decarboxylase: hemE.
Protoporphyrin => Magnesium protoporphyrin. ATP + Protoporphyrin + Magnesium cation + H2O <=> ADP + Orthophosphate + Magnesium protoporphyrin + 2 H+ (R03877, EC 6.6.1.1). Catalysed by magnesium chelatase subunit I: HBA49_01645.
Heme => Heme O. Heme + H2O + trans,trans-Farnesyl diphosphate <=> Heme O + Diphosphate (R07411, EC 2.5.1.141). Catalysed by heme o synthase: HBA49_00605.
Heme O => Heme A. Heme O + H2O + 2 Acceptor <=> Heme A + 2 Reduced acceptor (R07412, EC 1.17.99.9). Catalysed by heme a synthase: HBA49_00445, HBA49_00590.
Cob(I)alamin => Cobamide coenzyme. ATP + Cob(I)alamin <=> Triphosphate + Cobamide coenzyme (R01492, EC 2.5.1.17). Catalysed by cob(I)alamin adenosyltransferase: HBA49_04255; cob(I)alamin adenosyltransferase: cobO.
Cobinamide => Adenosyl cobinamide. ATP + Cobinamide <=> Triphosphate + Adenosyl cobinamide (R07268, EC 2.5.1.17). Catalysed by cob(I)alamin adenosyltransferase: HBA49_04255; cob(I)alamin adenosyltransferase: cobO.

This pathway is Porphyrin metabolism - Corynebacterium matruchotii.
KEGG pathway cmat00860
Class: Metabolism > Metabolism of cofactors and vitamins

Porphyrins are a group of chemical compounds with the backbone ring structure consisting of four linked pyrrole units. Metal complexes of porphyrins, as well as those of corrinoids with the one-carbon shorter ring structure, play important biological roles. They include iron-containing heme, magnesium-containing chlorophyll, nickel-containing coenzyme F430 and cobalt-containing cobamide (such as vitamin B12 coenzyme) as shown in this map.

Modules complete in this genome:
Cobalamin biosynthesis, cobyrinate a,c-diamide => cobalamin (M00122)
Heme biosynthesis, bacteria, glutamyl-tRNA => coproporphyrin III => heme (M00926)
